# Glycerolipid metabolism - Hemiscyllium ocellatum (epaulette shark)
KEGG pathway hoc00561
Organism: Hemiscyllium ocellatum (epaulette shark) (Eukaryotes > Animals > other Vertebrates > Cartilaginous fishes)
The steps and any description are KEGG's general ones. This genome's genes are matched to them by orthology.
Class: Metabolism > Lipid metabolism

## Triacylglycerol biosynthesis (module M00089, complete in this genome)
1. sn-Glycerol 3-phosphate => 1-Acyl-sn-glycerol 3-phosphate. sn-Glycerol 3-phosphate + Acyl-CoA <=> 1-Acyl-sn-glycerol 3-phosphate + CoA (R00851, EC 2.3.1.15). Catalysed by glycerol-3-phosphate O-acyltransferase 1/2: gpam (132826316); glycerol-3-phosphate O-acyltransferase 3/4: gpat3 (132833354), gpat4 (132837060).
2. 1-Acyl-sn-glycerol 3-phosphate => Phosphatidate. Phosphatidate + CoA <=> 1-Acyl-sn-glycerol 3-phosphate + Acyl-CoA (R02241, EC 2.3.1.51). Catalysed by lysophosphatidate acyltransferase: agpat2 (132825980); lysocardiolipin and lysophospholipid acyltransferase: lclat1 (132830280); lysophospholipid acyltransferase 1/2: 132830004, mboat1 (132832137), mboat2b (132834378); lysophosphatidic acid acyltransferase / lysophosphatidylinositol acyltransferase: agpat4 (132819479), 132821214; lysophosphatidiate acyltransferase: agpat5 (132807385).
3. Phosphatidate => 1,2-Diacyl-sn-glycerol. Phosphatidate + H2O <=> 1,2-Diacyl-sn-glycerol + Orthophosphate (R02239, EC 3.1.3.4). Catalysed by phospholipid phosphatase: plpp1a (132812596), plpp3 (132818778), 132829026, 132835921; phosphatidate phosphatase LPIN: lpin2 (132814901), 132822970, lpin1a (132834569); diacylglycerol diphosphate phosphatase / phosphatidate phosphatase: 132826148, 132836884.
4. 1,2-Diacyl-sn-glycerol => Triacylglycerol. Triacylglycerol + CoA <=> 1,2-Diacyl-sn-glycerol + Acyl-CoA (R02251, EC 2.3.1.20). Catalysed by diacylglycerol O-acyltransferase 1: 132815889, 132823598; diacylglycerol O-acyltransferase 2: dgat2 (132816562), 132835147.

## Acylglycerol degradation (module M00098, complete in this genome)
1. Triacylglycerol => 1,2-Diacyl-sn-glycerol. Triacylglycerol + H2O <=> 1,2-Diacyl-sn-glycerol + Fatty acid (R02250, EC 3.1.1.3). Catalysed by bile salt-stimulated lipase: 132825731, 132832158; patatin-like phospholipase domain-containing protein 3: pnpla3 (132824757), 132828267; pancreatic triacylglycerol lipase: 132826166, 132826489; patatin-like phospholipase domain-containing protein 2: pnpla2 (132824372); hepatic triacylglycerol lipase: lipca (132834200); endothelial lipase: 132831738.
2. 1,2-Diacyl-sn-glycerol => 1-Acylglycerol. 1,2-Diacyl-sn-glycerol + H2O <=> 1-Acylglycerol + Fatty acid (R02687, EC 3.1.1.3). Catalysed by bile salt-stimulated lipase: 132825731, 132832158; patatin-like phospholipase domain-containing protein 3: pnpla3, 132828267; pancreatic triacylglycerol lipase: 132826166, 132826489; patatin-like phospholipase domain-containing protein 2: pnpla2; hepatic triacylglycerol lipase: lipca; endothelial lipase: 132831738.
3. 1-Acylglycerol => Glycerol. 1-Acylglycerol + H2O <=> Glycerol + Fatty acid (R01351, EC 3.1.1.23). Catalysed by acylglycerol lipase: 132822231, 132822448, 132822449; abhydrolase domain-containing protein 16A: abhd16a (132832376).

## Further reactions
Glycerol => sn-Glycerol 3-phosphate. ATP + Glycerol <=> ADP + sn-Glycerol 3-phosphate (R00847, EC 2.7.1.30). Catalysed by glycerol kinase: gk (132821032).
1-Acylglycerol => 1-Acyl-sn-glycerol 3-phosphate. ATP + 1-Acylglycerol <=> ADP + 1-Acyl-sn-glycerol 3-phosphate (R02757, EC 2.7.1.94). Catalysed by acylglycerol kinase: agk (132824733).
1-Acylglycerol => 1,2-Diacyl-sn-glycerol. Acyl-CoA + 1-Acylglycerol <=> CoA + 1,2-Diacyl-sn-glycerol (R03755, EC 2.3.1.22). Catalysed by 2-acylglycerol O-acyltransferase 2: mogat2 (132816891), mogat3a (132835133); 2-acylglycerol O-acyltransferase 1: 132821569; DGAT1/2-independent enzyme synthesizing storage lipids: tmem68 (132815416).
1,2-Diacyl-sn-glycerol => Phosphatidate. ATP + 1,2-Diacyl-sn-glycerol <=> ADP + Phosphatidate (R02240, EC 2.7.1.107). Catalysed by diacylglycerol kinase (ATP): 132808976, dgkb (132816025), dgkg (132817538), si:dkey-172j4.3 (132820439), dgkh (132820648), 132821936, dgkza (132824363), dgki (132824813), dgke (132827887), 132833437.
Digalactosyl-diacylglycerol => 1,2-Diacyl-3-beta-D-galactosyl-sn-glycerol. Digalactosyl-diacylglycerol + H2O <=> 1,2-Diacyl-3-beta-D-galactosyl-sn-glycerol + D-Galactose (R04470, EC 3.2.1.22). Catalysed by alpha-galactosidase: gla (132820185).
Triacylglycerol => Fatty acid + 1,2-Diacyl-sn-glycerol. Glycerol + Fatty acid <=> Triacylglycerol (R01350, EC 3.1.1.34). Catalysed by lipoprotein lipase: 132829042, 132829069.
1-Acylglycerol => 1,2-Diacyl-sn-glycerol. 2,3-Dehydroacyl-CoA + 1-Acylglycerol <=> CoA + 1,2-Diacyl-sn-glycerol (R03756, EC 2.3.1.22). Catalysed by 2-acylglycerol O-acyltransferase 2: mogat2, mogat3a; 2-acylglycerol O-acyltransferase 1: 132821569; DGAT1/2-independent enzyme synthesizing storage lipids: tmem68.
Glycerone => Glycerone phosphate. ATP + Glycerone <=> ADP + Glycerone phosphate (R01011, EC 2.7.1.29). Catalysed by triose/dihydroxyacetone kinase / FAD-AMP lyase (cyclizing): tkfc (132824382).
Glycerol <=> D-Glyceraldehyde. Glycerol + NAD+ <=> D-Glyceraldehyde + NADH + H+ (R01036, EC 1.1.1.21). Catalysed by aldehyde reductase: 132824787, 132824788, 132825021.
D-Glyceraldehyde <=> D-Glycerate. D-Glyceraldehyde + NAD+ + H2O <=> D-Glycerate + NADH + H+ (R01752, EC 1.2.1.3). Catalysed by aldehyde dehydrogenase (NAD+): 132827074, 132830201, 132830589, 132831435; aldehyde dehydrogenase family 9 member A1: aldh9a1a.1 (132818970); aldehyde dehydrogenase family 7 member A1: aldh7a1 (132823781).
D-Glycerate => 2-Phospho-D-glycerate. D-Glycerate + ATP <=> 2-Phospho-D-glycerate + ADP (R08572, EC 2.7.1.165). Catalysed by glycerate 2-kinase: glyctk (132822251).
Glycerol <=> D-Glyceraldehyde. Glycerol + NADP+ <=> D-Glyceraldehyde + NADPH + H+ (R01041, EC 1.1.1.2, 1.1.1.21). Catalysed by alcohol dehydrogenase (NADP+): akr1a1a (132818748), akr1a1b (132819110); aldehyde reductase: 132824787, 132824788, 132825021.

## Modules complete in this genome
Acylglycerol degradation (M00098)
Triacylglycerol biosynthesis (M00089)
